# Biosynthesis of enediyne antibiotics - Mycolicibacterium thermoresistibile
KEGG pathway mthn01059
Organism: Mycolicibacterium thermoresistibile (Prokaryotes > Bacteria > Actinomycetota > Mycolicibacterium)
The steps and any description are KEGG's general ones. This genome's genes are matched to them by orthology.
Class: Metabolism > Metabolism of terpenoids and polyketides

[Reactions]
- Malonyl-CoA => 6-Methylsalicylate. Acetyl-CoA + 3 Malonyl-CoA + NADPH + H+ <=> 6-Methylsalicylate + 4 CoA + 3 CO2 + NADP+ + H2O (R07253, EC 2.3.1.165). Catalysed by 6-methylsalicylic acid synthase: ppsA_3 (4412656_02813).

[Other genes on the map]
- 4412656_04512: Epoxide hydrolase [K21159]
